Pathway: RNA degradation - Thermanaerovibrio acidaminovorans
KEGG pathway tai03018
Organism: Thermanaerovibrio acidaminovorans (Prokaryotes > Bacteria > Synergistota > Thermanaerovibrio)
Derived from the reference map by orthology, which does not show that the pathway is active here.
Class: Genetic Information Processing > Folding, sorting and degradation

[Genes]
  Taci_0321: enolase [K01689; EC 4.2.1.11]
  Taci_0719: Polyribonucleotide nucleotidyltransferase [K00962; EC 2.7.7.8]
  Taci_0508: DEAD/DEAH box helicase domain protein [K05592; EC 5.6.2.7]
  Taci_1252: transcription termination factor Rho [K03628]
  Taci_1262: RNA binding metal dependent phosphohydrolase [K18682; EC 3.1.-.-]
  Taci_0478: beta-lactamase domain protein [K12574; EC 3.1.-.-]
  Taci_1258: 6-phosphofructokinase [K00850; EC 2.7.1.11]
  Taci_0622: chaperone protein DnaK [K04043]
  Taci_0627: Heat shock protein 70 [K04043]
  Taci_1230: chaperonin GroEL [K04077; EC 5.6.1.7]
  Taci_1576: Polyphosphate kinase [K00937; EC 2.7.4.1]
